Ubiquinone biosynthesis in Candidatus Promineifilum breve Cfx-K

Genome GCF_900066015.1 (Chloroflexota); 5 of 9 orthologous groups present.

- UbiA, 4-hydroxybenzoate polyprenyltransferase (COG0382; EC 2.5.1.39): CFX0092_RS12080 (WP_157913124.1, 269 aa), CFX0092_RS15405 (WP_231911277.1, 282 aa)
- UbiD, 3-polyprenyl-4-hydroxybenzoate decarboxylase catalytic subunit (COG0043; EC 4.1.1.98): CFX0092_RS16720 (WP_157913266.1, 436 aa)
- UbiX, 3-polyprenyl-4-hydroxybenzoate decarboxylase partner subunit (COG0163; EC 2.5.1.129): CFX0092_RS09505 (WP_095043300.1, 194 aa)
- AarF, Probable protein kinase of UbiI (COG0661): CFX0092_RS04865 (WP_095042447.1, 553 aa), CFX0092_RS11385 (WP_095043652.1, 578 aa)
- UbiG, 2-polyprenyl-6-hydroxyphenol methylase (COG2227; EC 2.1.1.222): CFX0092_RS00730 (WP_095041697.1, 403 aa), CFX0092_RS00735 (WP_095041698.1, 406 aa), CFX0092_RS01800 (WP_095041890.1, 233 aa), CFX0092_RS04465 (WP_095042374.1, 214 aa), CFX0092_RS04785 (WP_095042433.1, 300 aa), CFX0092_RS07235 (WP_095042883.1, 411 aa), CFX0092_RS09170 (WP_197699730.1, 218 aa), CFX0092_RS09655 (WP_095043329.1, 214 aa), CFX0092_RS10775 (WP_197699754.1, 266 aa), CFX0092_RS16755 (WP_157913269.1, 238 aa), CFX0092_RS19135 (WP_157913340.1, 244 aa)
Not found in this genome: UbiC (COG3161), UbiH (COG0654), COQ7 (COG2941), COQ4 (COG5031)
